XMP biosynthesis via salvage pathway in Marvinbryantia formatexigens DSM 14469

Class: Purine metabolism. Proteins placed by automatic annotation (unreviewed entries).

Sub-pathway: XMP from xanthine
Step 1 of 1: xanthine phosphoribosyltransferase (EC 2.4.2.22). Genes: xpt (BRYFOR_08760, C6LJC4)
  XMP + diphosphate = xanthine + 5-phospho-alpha-D-ribose 1-diphosphate [RHEA:10800]
